Organism: Coffea canephora
Source: MapMan bin assignment (PLAZA 5.0)

Genes assigned to this bin (1):
- Cc02_g31000

MapMan bin: Cell cycle organisation > mitosis and meiosis > meiotic recombination > meiotic crossover > class II interference-insensitive crossover pathway > MUS81-independent pathway > meiotic crossover formation factor (FANCD2)
Identifier: 13.3.5.5.2.2.2
Parent bin: Cell cycle organisation > mitosis and meiosis > meiotic recombination > meiotic crossover > class II interference-insensitive crossover pathway > MUS81-independent pathway
